Base excision repair - Polaribacter huanghezhanensis
KEGG pathway phg03410
Organism: Polaribacter huanghezhanensis (Prokaryotes > Bacteria > Bacteroidota > Polaribacter)
Genes are placed on KEGG's reference pathway by orthology. The organism may not use every step.
Class: Genetic Information Processing > Replication and repair

[Genes]
* nth (KCTC32516_01864): Endonuclease III [K10773; EC 3.2.2.-, 4.2.99.18]
* ung (KCTC32516_01800): Uracil-DNA glycosylase [K03648; EC 3.2.2.27]
* mutY (KCTC32516_00961): Adenine DNA glycosylase [K03575; EC 3.2.2.31]
* tag (KCTC32516_01279): DNA-3-methyladenine glycosylase 1 [K01246; EC 3.2.2.20]
* exoA (KCTC32516_00798): Exodeoxyribonuclease [K01142; EC 3.1.11.2]
* polA (KCTC32516_01071): DNA polymerase I [K02335; EC 2.7.7.7]
* recJ (KCTC32516_00721): Single-stranded-DNA-specific exonuclease RecJ [K07462; EC 3.1.-.-]
* ligA (KCTC32516_02426): DNA ligase [K01972; EC 6.5.1.2]
